Methionine biosynthesis in Thermanaerovibrio acidaminovorans DSM 6589

Genome GCF_000024905.1 (Synergistota); 6 of 10 orthologous groups present.

- ThrA, Homoserine dehydrogenase (COG0460; EC 1.1.1.3): TACI_RS02535 (WP_012869258.1, 336 aa)
- MET2, Homoserine O-acetyltransferase (COG2021; EC 2.3.1.31): TACI_RS07780 (WP_012870238.1, 364 aa)
- MET17, O-acetylhomoserine sulfhydrylase (COG2873; EC 2.5.1.49): TACI_RS07785 (WP_164925225.1, 427 aa)
- MetH1, Methionine synthase I (cobalamin-dependent), methyltransferase domain (COG0646; EC 2.1.1.13): TACI_RS00690 (WP_164925071.1, 814 aa)
- MetH2, Methionine synthase I, cobalamin-binding domain (COG1410; EC 2.1.1.13): TACI_RS00690 (WP_164925071.1, 814 aa)
- MetK, S-adenosylmethionine synthetase (COG0192; EC 2.5.1.6): TACI_RS03315 (WP_012869412.1, 402 aa)
Not found in this genome: MetA (COG1897), MetC (COG0626), MetE (COG0620), MetK2 (COG1812)
